A KEGG organism pathway
Organism: Idiomarina abyssalis (Prokaryotes > Bacteria > other Gammaproteobacteria > Idiomarina)
Derived from the reference map by orthology, which does not show that the pathway is active here.
Only part of this genome's gene assignments is listed here.

[Reactions]
* L-Tyrosine => L-Tyrosyl-tRNA(Tyr). ATP + L-Tyrosine + tRNA(Tyr) <=> AMP + Diphosphate + L-Tyrosyl-tRNA(Tyr) (R02918, EC 6.1.1.1). Catalysed by tyrosyl-tRNA synthetase: tyrS (K5X84_10565).
* L-Alanine => L-Alanyl-tRNA. ATP + L-Alanine + tRNA(Ala) <=> AMP + Diphosphate + L-Alanyl-tRNA (R03038, EC 6.1.1.7). Catalysed by alanyl-tRNA synthetase: alaS (K5X84_08125).
* L-Arginine => L-Arginyl-tRNA(Arg). ATP + L-Arginine + tRNA(Arg) <=> AMP + Diphosphate + L-Arginyl-tRNA(Arg) (R03646, EC 6.1.1.19). Catalysed by arginyl-tRNA synthetase: argS (K5X84_11710).
* L-Asparagine => L-Asparaginyl-tRNA(Asn). ATP + L-Asparagine + tRNA(Asn) <=> AMP + Diphosphate + L-Asparaginyl-tRNA(Asn) (R03648, EC 6.1.1.22). Catalysed by asparaginyl-tRNA synthetase: asnS (K5X84_06075).
* L-Cysteine => L-Cysteinyl-tRNA(Cys). ATP + L-Cysteine + tRNA(Cys) <=> AMP + Diphosphate + L-Cysteinyl-tRNA(Cys) (R03650, EC 6.1.1.16). Catalysed by cysteinyl-tRNA synthetase: cysS (K5X84_03990).
* L-Glutamine => Glutaminyl-tRNA. ATP + L-Glutamine + tRNA(Gln) <=> AMP + Diphosphate + Glutaminyl-tRNA (R03652, EC 6.1.1.18). Catalysed by glutaminyl-tRNA synthetase: glnS (K5X84_05290).
* Glycine => Glycyl-tRNA(Gly). ATP + Glycine + tRNA(Gly) <=> AMP + Diphosphate + Glycyl-tRNA(Gly) (R03654, EC 6.1.1.14). Catalysed by glycyl-tRNA synthetase alpha chain: glyQ (K5X84_00030); glycyl-tRNA synthetase beta chain: glyS (K5X84_00025).
* L-Histidine => L-Histidyl-tRNA(His). ATP + L-Histidine + tRNA(His) <=> AMP + Diphosphate + L-Histidyl-tRNA(His) (R03655, EC 6.1.1.21). Catalysed by histidyl-tRNA synthetase: hisS (K5X84_09670).
* L-Isoleucine => L-Isoleucyl-tRNA(Ile). ATP + L-Isoleucine + tRNA(Ile) <=> AMP + Diphosphate + L-Isoleucyl-tRNA(Ile) (R03656, EC 6.1.1.5). Catalysed by isoleucyl-tRNA synthetase: ileS (K5X84_03480).
* L-Leucine => L-Leucyl-tRNA. ATP + L-Leucine + tRNA(Leu) <=> AMP + Diphosphate + L-Leucyl-tRNA (R03657, EC 6.1.1.4). Catalysed by leucyl-tRNA synthetase: leuS (K5X84_04450).
* L-Lysine => L-Lysyl-tRNA. ATP + L-Lysine + tRNA(Lys) <=> AMP + Diphosphate + L-Lysyl-tRNA (R03658, EC 6.1.1.6). Catalysed by lysyl-tRNA synthetase, class II: lysS (K5X84_07280).
* L-Methionine => L-Methionyl-tRNA. ATP + L-Methionine + tRNA(Met) <=> AMP + Diphosphate + L-Methionyl-tRNA (R03659, EC 6.1.1.10). Catalysed by methionyl-tRNA synthetase: metG (K5X84_06795).
* L-Methionyl-tRNA + 10-Formyltetrahydrofolate <=> Tetrahydrofolate + N-Formylmethionyl-tRNA (R03940, EC 2.1.2.9). Catalysed by methionyl-tRNA formyltransferase: fmt (K5X84_00085).
* L-Phenylalanine => L-Phenylalanyl-tRNA(Phe). ATP + L-Phenylalanine + tRNA(Phe) <=> AMP + Diphosphate + L-Phenylalanyl-tRNA(Phe) (R03660, EC 6.1.1.20). Catalysed by phenylalanyl-tRNA synthetase alpha chain: pheS (K5X84_05670); phenylalanyl-tRNA synthetase beta chain: pheT (K5X84_05675).
* L-Proline => L-Prolyl-tRNA(Pro). ATP + L-Proline + tRNA(Pro) <=> AMP + Diphosphate + L-Prolyl-tRNA(Pro) (R03661, EC 6.1.1.15). Catalysed by prolyl-tRNA synthetase: K5X84_07620.
* L-Serine => L-Seryl-tRNA(Ser). ATP + L-Serine + tRNA(Ser) <=> AMP + Diphosphate + L-Seryl-tRNA(Ser) (R03662, EC 6.1.1.11). Catalysed by seryl-tRNA synthetase: serS (K5X84_06560).
* L-Threonine => L-Threonyl-tRNA(Thr). ATP + L-Threonine + tRNA(Thr) <=> AMP + Diphosphate + L-Threonyl-tRNA(Thr) (R03663, EC 6.1.1.3). Catalysed by threonyl-tRNA synthetase: thrS (K5X84_05650).
* L-Tryptophan => L-Tryptophanyl-tRNA(Trp). ATP + L-Tryptophan + tRNA(Trp) <=> AMP + Diphosphate + L-Tryptophanyl-tRNA(Trp) (R03664, EC 6.1.1.2). Catalysed by tryptophanyl-tRNA synthetase: trpS (K5X84_11040).
* L-Valine => L-Valyl-tRNA(Val). ATP + L-Valine + tRNA(Val) <=> AMP + Diphosphate + L-Valyl-tRNA(Val) (R03665, EC 6.1.1.9). Catalysed by valyl-tRNA synthetase: K5X84_09255.
* L-Aspartate => L-Aspartyl-tRNA(Asp). tRNA(Asp) + L-Aspartate + ATP <=> L-Aspartyl-tRNA(Asp) + Diphosphate + AMP (R05577, EC 6.1.1.12). Catalysed by aspartyl-tRNA synthetase: aspS (K5X84_03675).
* L-Glutamate => L-Glutamyl-tRNA(Glu). tRNA(Glu) + L-Glutamate + ATP <=> L-Glutamyl-tRNA(Glu) + Diphosphate + AMP (R05578, EC 6.1.1.17). Catalysed by glutamyl-tRNA synthetase: gltX (K5X84_08335).
* L-Serine => L-Seryl-tRNA(Sec). ATP + L-Serine + tRNA(Sec) <=> AMP + Diphosphate + L-Seryl-tRNA(Sec) (R08218, EC 6.1.1.11). Catalysed by seryl-tRNA synthetase: serS.

Name of this pathway: Aminoacyl-tRNA biosynthesis - Idiomarina abyssalis
KEGG pathway iab00970
Class: Genetic Information Processing > Translation
